A KEGG organism pathway
Organism: Microcystis aeruginosa (Prokaryotes > Bacteria > Cyanobacteriota > Microcystis)
The steps and any description are KEGG's general ones. This genome's genes are matched to them by orthology.

[Genes]
MAE_20800: transcription-repair coupling factor [K03723; EC 5.6.2.4]
uvrA (MAE_33970): excinuclease ABC subunit A [K03701]
uvrB (MAE_41330): excinuclease ABC subunit B [K03702]
uvrC (MAE_00230): excinuclease ABC subunit C [K03703]
pcrA (MAE_45980): ATP-dependent helicase [K03657; EC 5.6.2.4]
MAE_06680: putative DNA helicase [K03657; EC 5.6.2.4]
MAE_13280: DNA ligase [K01972; EC 6.5.1.2]

Name of this pathway: Nucleotide excision repair - Microcystis aeruginosa
KEGG pathway mar03420
Class: Genetic Information Processing > Replication and repair
